EMBL GEMs Algoriphagus hitonicola DSM 19315: Glycolysis / Gluconeogenesis
Organism: Algoriphagus hitonicola DSM 19315
20 reactions and 31 genes.
The model file names no subsystems; reactions are grouped by the subsystem or pathway that their identifiers have in BiGG, VMH, KEGG or MetaCyc, so a group may be only a fragment of its pathway.

1. Alcohol dehydrogenase (ethanol, NADP) (ALCD2y), EC 1.1.1.1, 1.1.1.184, 1.1.1.2
   Ethanol + Nicotinamide adenine dinucleotide phosphate ⇌ Acetaldehyde + H+ + Nicotinamide adenine dinucleotide phosphate - reduced  (cytosol)
   Genes: WP_092794220.1

2. Enolase (ENO), EC 4.2.1.11
   D-Glycerate 2-phosphate ⇌ H2O + Phosphoenolpyruvate  (cytosol)
   Genes: WP_092791664.1

3. Pyruvate kinase (PYK), EC 2.7.1.40
   ADP + H+ + Phosphoenolpyruvate → ATP + Pyruvate  (cytosol)
   Genes: WP_092791286.1 or WP_092791290.1 or WP_092792588.1

4. Pyruvate dehydrogenase (PDH), EC 2.3.1.12
   Coenzyme A + Nicotinamide adenine dinucleotide + Pyruvate → Acetyl-CoA + CO2 + Nicotinamide adenine dinucleotide - reduced  (cytosol)
   Genes: WP_092788211.1 and WP_092790157.1 and WP_092791985.1 and WP_092792672.1

5. Phosphoenolpyruvate synthase (PPS), EC 2.7.9.2
   ATP + H2O + Pyruvate → AMP + 2 H+ + Phosphoenolpyruvate + Phosphate  (cytosol)
   Genes: WP_092794616.1

6. Glycine-cleavage complex (GCCc), EC 1.8.1.4
   Nicotinamide adenine dinucleotide + Dihydrolipolprotein → H+ + Nicotinamide adenine dinucleotide - reduced + Lipoylprotein  (cytosol)
   Genes: WP_092791985.1

7. Hexokinase (D-glucose:ATP) (HEX1), EC 2.7.1.2
   ATP + D-Glucose → ADP + D-Glucose 6-phosphate + H+  (cytosol)
   Genes: WP_092789913.1 or WP_092792682.1

8. Glucose-6-phosphate isomerase (PGI), EC 5.3.1.9
   D-Glucose 6-phosphate ⇌ D-Fructose 6-phosphate  (cytosol)
   Genes: WP_092788360.1

9. Phosphofructokinase (PFK), EC 2.7.1.11
   ATP + D-Fructose 6-phosphate → ADP + D-Fructose 1,6-bisphosphate + H+  (cytosol)
   Genes: WP_092791310.1 or WP_092792350.1 or WP_092793438.1

10. Fructose-bisphosphate aldolase (FBA), EC 4.1.2.13
   D-Fructose 1,6-bisphosphate ⇌ Dihydroxyacetone phosphate + Glyceraldehyde 3-phosphate  (cytosol)
   Genes: WP_092790975.1 or WP_092793730.1

11. Triose-phosphate isomerase (TPI), EC 5.3.1.1
   Dihydroxyacetone phosphate ⇌ Glyceraldehyde 3-phosphate  (cytosol)
   Genes: WP_092790350.1 or WP_092793247.1

12. Glyceraldehyde-3-phosphate dehydrogenase (GAPD), EC 1.2.1.59
   Glyceraldehyde 3-phosphate + Nicotinamide adenine dinucleotide + Phosphate ⇌ 3-Phospho-D-glyceroyl phosphate + H+ + Nicotinamide adenine dinucleotide - reduced  (cytosol)
   Genes: WP_092789638.1 or WP_092792167.1

13. Glyceraldehyde-3-phosphate dehydrogenase (NAD(P)+) (phosphorylating) (GAPDi_nadp), EC 1.2.1.59
   3-Phospho-D-glyceroyl phosphate + H+ + Nicotinamide adenine dinucleotide phosphate - reduced → Glyceraldehyde 3-phosphate + Nicotinamide adenine dinucleotide phosphate + Phosphate  (cytosol)
   Genes: WP_092789638.1

14. Phosphoglycerate kinase (PGK), EC 2.7.2.3
   3-Phospho-D-glycerate + ATP ⇌ 3-Phospho-D-glyceroyl phosphate + ADP  (cytosol)
   Genes: WP_092793247.1

15. Fructose-bisphosphatase (FBP), EC 3.1.3.11
   D-Fructose 1,6-bisphosphate + H2O → D-Fructose 6-phosphate + Phosphate  (cytosol)
   Genes: WP_092792082.1

16. PEPCK re (PEPCK_re), EC 4.1.1.32
   GTP + Oxaloacetate → CO2 + GDP + Phosphoenolpyruvate  (cytosol)
   Genes: WP_092789446.1

17. Phosphoglycerate mutase (PGM), EC 5.4.2.12
   D-Glycerate 2-phosphate ⇌ 3-Phospho-D-glycerate  (cytosol)
   Genes: WP_092788673.1 or WP_092788678.1 or WP_092789166.1

18. Glycogen phosphorylase (GLCP)
   Glycogen + Phosphate → D-Glucose 1-phosphate  (cytosol)
   Genes: WP_092789028.1 or WP_092792103.1

19. Glucose-1-phosphate adenylyltransferase (GLGC), EC 2.7.7.27
   ATP + D-Glucose 1-phosphate + H+ → ADPglucose + Diphosphate  (cytosol)

20. Glycogen synthase (ADPGlc) (GLCS1), EC 2.4.1.21
   ADPglucose → ADP + Glycogen + H+  (cytosol)
   Genes: WP_092790395.1 or WP_092791543.1